UDP-alpha-D-glucuronate biosynthesis in Stachybotrys elegans

Class: Nucleotide-sugar biosynthesis. Proteins placed by automatic annotation (unreviewed entries).

Sub-pathway: UDP-alpha-D-glucuronate from UDP-alpha-D-glucose
Step 1 of 1: UDP-glucose 6-dehydrogenase (EC 1.1.1.22). Genes: B0I35DRAFT_449744 (A0A8K0T3D2)
  UDP-alpha-D-glucose + 2 NAD(+) + H2O = UDP-alpha-D-glucuronate + 2 NADH + 3 H(+) [RHEA:23596]
